# Secondary metabolism > terpenoids > methylerythritol phosphate (MEP) pathway > 1-deoxy-d-xylulose 5-phosphate import > D-xylulose 5-phosphate transporter

Organism: Quercus lobata
Source: MapMan bin assignment (PLAZA 5.0)

Genes assigned to this bin (1):
- LOC115987991 (Nucleotide/sugar transporter family protein)

Identifier: 9.1.2.1.2
Parent bin: Secondary metabolism > terpenoids > methylerythritol phosphate (MEP) pathway > 1-deoxy-d-xylulose 5-phosphate import
